Protein sumoylation in Penicillium griseofulvum

Class: Protein modification. Proteins placed by automatic annotation (unreviewed entries).

Other members. Genes: PGRI_020500 (A0A135LH02), PGRI_067240 (A0A135LQD2), PGRI_080600 (A0A135LV04)
